# Taurine and hypotaurine metabolism - Sulfurimonas diazotrophicus
KEGG pathway sdiz00430
Organism: Sulfurimonas diazotrophicus (Prokaryotes > Bacteria > Campylobacterota > Sulfurimonas)
Genes are placed on KEGG's reference pathway by orthology. The organism may not use every step.
Only part of this genome's gene assignments is listed here.
Class: Metabolism > Metabolism of other amino acids

[Reactions]
Acetyl-CoA <=> Acetyl phosphate. Acetyl-CoA + Orthophosphate <=> CoA + Acetyl phosphate (R00230, EC 2.3.1.8). Catalysed by phosphate acetyltransferase: pta (WCY31_00660).
L-Alanine <=> Pyruvate. L-Alanine + NAD+ + H2O <=> Pyruvate + Ammonia + NADH + H+ (R00396, EC 1.4.1.1). Catalysed by alanine dehydrogenase: ald (WCY31_07900).

[Modules complete in this genome]
Phosphate acetyltransferase-acetate kinase pathway, acetyl-CoA => acetate (M00579)
